NAD biosynthesis in Halanaeroarchaeum sulfurireducens HSR2

Genome GCF_001011115.1 (Euryarchaeota); 7 of 9 orthologous groups present.

- NadB, Aspartate oxidase (COG0029; EC 1.4.3.16): HLASF_RS05000 (WP_050048271.1, 503 aa)
- NadA, Quinolinate synthase (COG0379; EC 2.5.1.72): HLASF_RS05005 (WP_200899172.1, 373 aa)
- NadC, Nicotinate-nucleotide pyrophosphorylase (COG0157; EC 2.4.2.19): HLASF_RS04995 (WP_050048270.1, 271 aa)
- PncB, Nicotinate phosphoribosyltransferase (COG1488; EC 6.3.4.21): HLASF_RS01295 (WP_050047612.1, 382 aa), HLASF_RS01515 (WP_050047651.1, 458 aa)
- NadE, NAD+ synthase (COG0171; EC 6.3.1.5): HLASF_RS00385 (WP_050047446.1, 282 aa), HLASF_RS09580 (WP_050049103.1, 271 aa)
- NadR, Nicotinamide mononucleotide adenylyltransferase (COG1056; EC 2.7.7.1): HLASF_RS03000 (WP_050047911.1, 174 aa)
- PncC, Nicotinamide mononucleotide deamidase (COG1546; EC 3.5.1.42): HLASF_RS03255 (WP_050047958.1, 172 aa)
Not found in this genome: NadD (COG1057), NadR3 (COG3172)
